# Chromatin organisation > post-translational histone modification > PRC1 bifunctional histone ubiquitination and methylation reader complex > core components > modification writer component BMI1

Organism: Oryza sativa Kitaake
Source: MapMan bin assignment (PLAZA 5.0)

Genes assigned to this bin (4):
OsKitaake03g264600, OsKitaake03g333100, OsKitaake03g375600, OsKitaake12g201200

Identifier: 12.3.6.1.1
Parent bin: Chromatin organisation > post-translational histone modification > PRC1 bifunctional histone ubiquitination and methylation reader complex > core components
